Lipoic acid metabolism - Jeotgalibaca porci
KEGG pathway jpo00785
Organism: Jeotgalibaca porci (Prokaryotes > Bacteria > Bacilli > Jeotgalibaca)
The steps and any description are KEGG's general ones. This genome's genes are matched to them by orthology.
Class: Metabolism > Metabolism of cofactors and vitamins

Pyruvate oxidation, pyruvate => acetyl-CoA (module M00307, complete in this genome):
Step 1: Pyruvate + Thiamin diphosphate => 2-(alpha-Hydroxyethyl)thiamine diphosphate. Pyruvate + Thiamin diphosphate <=> 2-(alpha-Hydroxyethyl)thiamine diphosphate + CO2 (R00014, EC 1.2.4.1). Catalysed by pyruvate dehydrogenase E1 component subunit alpha: pdhA (G7058_02380); pyruvate dehydrogenase E1 component subunit beta: G7058_02375.
Step 2: 2-(alpha-Hydroxyethyl)thiamine diphosphate + Enzyme N6-(lipoyl)lysine <=> [Dihydrolipoyllysine-residue acetyltransferase] S-acetyldihydrolipoyllysine + Thiamin diphosphate (R03270, EC 1.2.4.1). Catalysed by pyruvate dehydrogenase E1 component subunit alpha: pdhA; pyruvate dehydrogenase E1 component subunit beta: G7058_02375.
Step 3: [Dihydrolipoyllysine-residue acetyltransferase] S-acetyldihydrolipoyllysine => Acetyl-CoA + Enzyme N6-(dihydrolipoyl)lysine. Acetyl-CoA + Enzyme N6-(dihydrolipoyl)lysine <=> CoA + [Dihydrolipoyllysine-residue acetyltransferase] S-acetyldihydrolipoyllysine (R02569, EC 2.3.1.12). Catalysed by pyruvate dehydrogenase E2 component (dihydrolipoyllysine-residue acetyltransferase): G7058_02370.
* Alternative to steps 1-3: Pyruvate => Acetyl-CoA. Pyruvate + CoA + NAD+ <=> Acetyl-CoA + CO2 + NADH + H+ (R00209, EC 1.2.1.104). Catalysed by pyruvate dehydrogenase E1 component subunit alpha: pdhA; pyruvate dehydrogenase E1 component subunit beta: G7058_02375; dihydrolipoyl dehydrogenase: lpdA (G7058_02365); pyruvate dehydrogenase E2 component (dihydrolipoyllysine-residue acetyltransferase): G7058_02370.
Step 4: Enzyme N6-(dihydrolipoyl)lysine <=> Enzyme N6-(lipoyl)lysine. Enzyme N6-(dihydrolipoyl)lysine + NAD+ <=> Enzyme N6-(lipoyl)lysine + NADH + H+ (R07618, EC 1.8.1.4). Catalysed by dihydrolipoyl dehydrogenase: lpdA.

Glycine cleavage system (module M00621, complete in this genome):
Step 1: Glycine + Lipoylprotein <=> [Protein]-S8-aminomethyldihydrolipoyllysine + CO2 (R03425, EC 1.4.4.2). Catalysed by glycine cleavage system P protein (glycine dehydrogenase) subunit 1: G7058_10245; glycine cleavage system P protein (glycine dehydrogenase) subunit 2: G7058_10250.
Step 2: [Protein]-S8-aminomethyldihydrolipoyllysine + Tetrahydrofolate <=> Dihydrolipoylprotein + 5,10-Methylenetetrahydrofolate + Ammonia (R04125, EC 2.1.2.10). Catalysed by glycine cleavage system T protein (aminomethyltransferase): gcvT (G7058_10235).
Step 3: Dihydrolipoylprotein <=> Lipoylprotein. Dihydrolipoylprotein + NAD+ <=> Lipoylprotein + NADH + H+ (R03815, EC 1.8.1.4). Catalysed by dihydrolipoyl dehydrogenase: lpdA.
Step 4: From the substrate of step 2: Glycine + Tetrahydrofolate => Ammonia + 5,10-Methylenetetrahydrofolate. Glycine + Tetrahydrofolate + NAD+ <=> 5,10-Methylenetetrahydrofolate + Ammonia + CO2 + NADH + H+ (R01221, EC 1.4.1.27). Catalysed by glycine cleavage system P protein (glycine dehydrogenase) subunit 1: G7058_10245; glycine cleavage system P protein (glycine dehydrogenase) subunit 2: G7058_10250; dihydrolipoyl dehydrogenase: lpdA; glycine cleavage system T protein (aminomethyltransferase): gcvT; glycine cleavage system H protein: G7058_01625, gcvH (G7058_10240).

Further reactions:
* Dihydrolipoylprotein => Enzyme N6-(dihydrolipoyl)lysine. Dihydrolipoylprotein + Lipoyl-carrier protein E2 <=> Glycine cleavage system H + Enzyme N6-(dihydrolipoyl)lysine (R12432, EC 2.3.1.204). Catalysed by lipoyl-[GcvH]:protein N-lipoyltransferase: G7058_06955.
* (R)-Lipoate => Lipoyl-AMP. ATP + (R)-Lipoate <=> Diphosphate + Lipoyl-AMP (R07770, EC 6.3.1.20). Catalysed by lipoate---protein ligase: G7058_02995.
* Octanoic acid => [Lipoyl-carrier protein E2]-N6-octanoyl-L-lysine. ATP + Octanoic acid + Lipoyl-carrier protein E2 <=> [Lipoyl-carrier protein E2]-N6-octanoyl-L-lysine + AMP + Diphosphate (R12429, EC 6.3.1.20). Catalysed by lipoate---protein ligase: G7058_02995.
* (R)-Lipoate => Lipoylprotein. ATP + (R)-Lipoate + Glycine cleavage system H <=> Lipoylprotein + AMP + Diphosphate (R12433, EC 6.3.1.20). Catalysed by lipoate---protein ligase: G7058_02995.
* Dihydrolipoate => Dihydrolipoyl-AMP. ATP + Dihydrolipoate <=> Dihydrolipoyl-AMP + Diphosphate (R12434). Catalysed by lipoate---protein ligase: G7058_02995.
* (R)-Lipoate => Enzyme N6-(lipoyl)lysine. ATP + (R)-Lipoate + Lipoyl-carrier protein E2 <=> Enzyme N6-(lipoyl)lysine + AMP + Diphosphate (R12449, EC 6.3.1.20). Catalysed by lipoate---protein ligase: G7058_02995.

Modules complete in this genome:
* Glycine cleavage system (M00621)
* Pyruvate oxidation, pyruvate => acetyl-CoA (M00307)
